Murein Biosynthesis in Reinekea blandensis MED297
Subsystem of EMBL GEMs Reinekea blandensis MED297, a genome-scale metabolic model of Reinekea blandensis MED297. It holds 11 reactions and 7 genes.
The model file names no subsystems; reactions are grouped by the subsystem or pathway that their identifiers have in BiGG, VMH, KEGG or MetaCyc, so a group may be only a fragment of its pathway.

1. Murein D,D-carboxypeptidase (murein5p3p) (periplasm), EC 3.4.16.4
   H2O + Two linked disacharide pentapeptide and tripeptide murein units (uncrosslinked, middle of chain) -> D-Alanine + Two linked disacharide tetrapeptide and tripeptide murein units (uncrosslinked, middle of chain)  (periplasm)
   Genes: WP_008047392.1

2. Murein L,D-carboxypeptidase (murein4p3p) (periplasm), EC 3.4.17.13
   H2O + Two linked disacharide tetrapeptide and tripeptide murein units (uncrosslinked, middle of chain) -> D-Alanine + Two linked disacharide tripeptide murein units (uncrosslinked, middle of chain)  (periplasm)

3. Murein polymerizing transglycosylase
   2 Undecaprenyl-diphospho-N-acetylmuramoyl-(N-acetylglucosamine)-L-ala-D-glu-meso-2,6-diaminopimeloyl-D-ala-D-ala [cytosol] -> 2 H+ [cytosol] + 2 Undecaprenyl diphosphate [cytosol] + Two linked disacharide pentapeptide murein units (uncrosslinked, middle of chain) [periplasm]
   Genes: WP_008041623.1 or WP_008042266.1 or WP_083779471.1 or (WP_008041623.1 and WP_008044131.1) or (WP_008042266.1 and WP_008044131.1) or (WP_008044131.1 and WP_083779471.1)

4. Murein crosslinking transpeptidase 1A:(A2pm->D-ala) (periplasm)
   Two linked disacharide pentapeptide murein units (uncrosslinked, middle of chain) -> D-Alanine + Two disacharide linked murein units, pentapeptide crosslinked tetrapeptide (A2pm->D-ala) (middle of chain)  (periplasm)
   Genes: WP_008041623.1 or WP_008042266.1 or WP_008047396.1 or WP_008047486.1

5. Murein D,D-carboxypeptidase (murein5px4p) (periplasm), EC 3.4.16.4
   H2O + Two disacharide linked murein units, pentapeptide crosslinked tetrapeptide (A2pm->D-ala) (middle of chain) -> D-Alanine + Two disacharide linked murein units, tetrapeptide corsslinked tetrapeptide (A2pm->D-ala) (middle of chain)  (periplasm)
   Genes: WP_008047392.1

6. Murein crosslinking transpeptidase 1B:(A2pm->A2pm) (periplasm)
   Two linked disacharide pentapeptide murein units (uncrosslinked, middle of chain) -> D-Alanyl-D-alanine + Two disacharide linked murein units, pentapeptide corsslinked tripeptide (A2pm->A2pm) (middle of chain)  (periplasm)
   Genes: WP_008041623.1 or WP_008042266.1

7. Murein D,D-carboxypeptidase (murein5p5p) (periplasm), EC 3.4.16.4
   H2O + Two linked disacharide pentapeptide murein units (uncrosslinked, middle of chain) -> D-Alanine + Two linked disacharide pentapeptide and tetrapeptide murein units (uncrosslinked, middle of chain)  (periplasm)
   Genes: WP_008047392.1

8. Murein D,D-carboxypeptidase (murein5p4p) (periplasm), EC 3.4.16.4
   H2O + Two linked disacharide pentapeptide and tetrapeptide murein units (uncrosslinked, middle of chain) -> D-Alanine + Two linked disacharide tetrapeptide murein units (uncrosslinked, middle of chain)  (periplasm)
   Genes: WP_008047392.1

9. Murein polymerizing transglycosylase 2 (three linked units)
   Undecaprenyl-diphospho-N-acetylmuramoyl-(N-acetylglucosamine)-L-ala-D-glu-meso-2,6-diaminopimeloyl-D-ala-D-ala [cytosol] + Two linked disacharide pentapeptide murein units (uncrosslinked, middle of chain) [periplasm] -> H+ [cytosol] + Undecaprenyl diphosphate [cytosol] + Three linked disacharide pentapeptide murein units (uncrosslinked, middle of chain) [periplasm]
   Genes: WP_008041623.1 or WP_008042266.1 or WP_083779471.1 or (WP_008041623.1 and WP_008044131.1) or (WP_008042266.1 and WP_008044131.1) or (WP_008044131.1 and WP_083779471.1)

10. Murein crosslinking transpeptidase 1A:(A2pm->D-ala) (periplasm)
   Three linked disacharide pentapeptide murein units (uncrosslinked, middle of chain) -> 2 D-Alanine + Three disacharide linked murein units (pentapeptide crosslinked tetrapeptide (A2pm->D-ala) tetrapeptide corsslinked tetrapeptide (A2pm->D-ala)) (middle of chain)  (periplasm)
   Genes: WP_008041623.1 or WP_008042266.1 or WP_008047396.1 or WP_008047486.1

11. Murein D,D-carboxypeptidase (murein5px4px4p) (periplasm), EC 3.4.16.4
   H2O + Three disacharide linked murein units (pentapeptide crosslinked tetrapeptide (A2pm->D-ala) tetrapeptide corsslinked tetrapeptide (A2pm->D-ala)) (middle of chain) -> D-Alanine + Three disacharide linked murein units (tetrapeptide crosslinked tetrapeptide (A2pm->D-ala) & tetrapeptide corsslinked tetrapeptide (A2pm->D-ala)) (middle of chain)  (periplasm)
   Genes: WP_008047392.1

Genes: WP_008041623.1, WP_008042266.1, WP_008047396.1, WP_008047486.1, WP_008047392.1, WP_083779471.1, WP_008044131.1